Organism: Thiolapillus brandeum. Proteins placed by automatic annotation (unreviewed entries).

Sub-pathway: FMN from riboflavin (ATP route)
Step 1 of 1: riboflavin kinase (EC 2.7.1.26); FAD synthase (EC 2.7.7.2). Genes: TBH_C1030 (A0A7U6JI79)
  riboflavin + ATP = FMN + ADP + H(+) [RHEA:14357]
  FMN + ATP + H(+) = FAD + diphosphate [RHEA:17237]

Pathway: FMN biosynthesis (cofactor biosynthesis) in Thiolapillus brandeum.
